A KEGG organism pathway
Organism: Sporothrix schenckii (Eukaryotes > Fungi > Ascomycetes > Sordariomycetes)
Genes are placed on KEGG's reference pathway by orthology. The organism may not use every step.

## Genes
* SPSK_03931: sodium/potassium-transporting ATPase subunit alpha [K01539; EC 7.2.2.13]
* SPSK_08368: sodium/potassium-transporting ATPase subunit alpha [K01539; EC 7.2.2.13]
* SPSK_10740: sodium/potassium-transporting ATPase subunit alpha [K01539; EC 7.2.2.13]
* SPSK_08263: myosin heavy chain [K10352]
* SPSK_09549: capping protein (actin filament) muscle Z-line, alpha [K10364]
* SPSK_09572: capping protein (actin filament) muscle Z-line, beta [K10365]
* SPSK_03292: enolase [K01689; EC 4.2.1.11]
* SPSK_01416: AMP deaminase [K01490; EC 3.5.4.6]

The pathway described above: Cytoskeleton in muscle cells - Sporothrix schenckii
KEGG pathway ssck04820
Class: Cellular Processes > Cell motility
